A KEGG organism pathway
Organism: Acinetobacter dispersus (Prokaryotes > Bacteria > other Gammaproteobacteria > Acinetobacter)
Derived from the reference map by orthology, which does not show that the pathway is active here.
Only part of this genome's gene assignments is listed here.

Genes
* FPL17_08100: ribonuclease III [K03685; EC 3.1.26.3]

This pathway is Ribosome biogenesis in eukaryotes - Acinetobacter dispersus.
KEGG pathway ads03008
Class: Genetic Information Processing > Translation
